Clade-specific metabolism > Brassicaceae > glucosinolate biosynthesis > methylthioalkylmalate isomerase heterodimer > large subunit
Eragrostis curvula, MapMan bin assignment (PLAZA 5.0)

Identifier: 30.1.1.3.1
Parent bin: Clade-specific metabolism > Brassicaceae > glucosinolate biosynthesis > methylthioalkylmalate isomerase heterodimer

Genes assigned to this bin (1):
- EJB05_25398
